Pathway: Pinene, camphor and geraniol degradation - Haliscomenobacter hydrossis
KEGG pathway hhy00907
Organism: Haliscomenobacter hydrossis (Prokaryotes > Bacteria > Bacteroidota > Haliscomenobacter)
The steps and any description are KEGG's general ones. This genome's genes are matched to them by orthology.
Class: Metabolism > Metabolism of terpenoids and polyketides

Reactions:
3-Hydroxy-3-(4-methylpent-3-en-1-yl)glutaryl-CoA => 7-Methyl-3-oxo-6-octenoyl-CoA. 3-Hydroxy-3-(4-methylpent-3-en-1-yl)glutaryl-CoA <=> 7-Methyl-3-oxo-6-octenoyl-CoA + Acetate (R08090, EC 4.1.3.4). Catalysed by hydroxymethylglutaryl-CoA lyase: Halhy_6399.
7-Methyl-3-oxo-6-octenoyl-CoA => 5-Methylhex-4-enoyl-CoA. 7-Methyl-3-oxo-6-octenoyl-CoA + CoA <=> 5-Methylhex-4-enoyl-CoA + Acetyl-CoA (R08091, EC 2.3.1.16). Catalysed by acetyl-CoA acyltransferase: Halhy_5377.
(2E)-5-Methylhexa-2,4-dienoyl-CoA => 3-Hydroxy-5-methylhex-4-enoyl-CoA. (2E)-5-Methylhexa-2,4-dienoyl-CoA + H2O <=> 3-Hydroxy-5-methylhex-4-enoyl-CoA (R08093, EC 4.2.1.17). Catalysed by 3-hydroxyacyl-CoA dehydrogenase / enoyl-CoA hydratase / 3-hydroxybutyryl-CoA epimerase: Halhy_1360.
3-Hydroxy-5-methylhex-4-enoyl-CoA => 5-Methyl-3-oxo-4-hexenoyl-CoA. 3-Hydroxy-5-methylhex-4-enoyl-CoA + NAD+ <=> 5-Methyl-3-oxo-4-hexenoyl-CoA + NADH + H+ (R08094, EC 1.1.1.35). Catalysed by 3-hydroxyacyl-CoA dehydrogenase / enoyl-CoA hydratase / 3-hydroxybutyryl-CoA epimerase: Halhy_1360.
5-Methyl-3-oxo-4-hexenoyl-CoA => 3-Methylcrotonyl-CoA. 5-Methyl-3-oxo-4-hexenoyl-CoA + CoA <=> 3-Methylcrotonyl-CoA + Acetyl-CoA (R08095, EC 2.3.1.16). Catalysed by acetyl-CoA acyltransferase: Halhy_5377.
cis-2-Methyl-5-isopropylhexa-2,5-dienoyl-CoA => 3-Hydroxy-2,6-dimethyl-5-methylene-heptanoyl-CoA. cis-2-Methyl-5-isopropylhexa-2,5-dienoyl-CoA + H2O <=> 3-Hydroxy-2,6-dimethyl-5-methylene-heptanoyl-CoA (R06411, EC 4.2.1.17). Catalysed by 3-hydroxyacyl-CoA dehydrogenase / enoyl-CoA hydratase / 3-hydroxybutyryl-CoA epimerase: Halhy_1360.
trans-2-Methyl-5-isopropylhexa-2,5-dienoyl-CoA => 3-Hydroxy-2,6-dimethyl-5-methylene-heptanoyl-CoA. trans-2-Methyl-5-isopropylhexa-2,5-dienoyl-CoA + H2O <=> 3-Hydroxy-2,6-dimethyl-5-methylene-heptanoyl-CoA (R06412, EC 4.2.1.17). Catalysed by 3-hydroxyacyl-CoA dehydrogenase / enoyl-CoA hydratase / 3-hydroxybutyryl-CoA epimerase: Halhy_1360.
